Selenocysteinyl-tRNA(Sec) biosynthesis in Salicibibacter cibi

Class: Aminoacyl-tRNA biosynthesis. Proteins placed by automatic annotation (unreviewed entries).

Sub-pathway: L-seryl-tRNA(Sec) from L-serine and tRNA(Sec)
Step 1 of 1: serine--tRNA ligase (EC 6.1.1.11). Genes: serS (HUG20_00070, A0A7T7CDY3)
  tRNA(Ser) + L-serine + ATP = L-seryl-tRNA(Ser) + AMP + diphosphate + H(+) [RHEA:12292]
  tRNA(Sec) + L-serine + ATP = L-seryl-tRNA(Sec) + AMP + diphosphate + H(+) [RHEA:42580]
